GMP biosynthesis in Alkalilimnicola ehrlichii

Class: Purine metabolism. Proteins placed by automatic annotation (unreviewed entries).

Sub-pathway: GMP from XMP (L-Gln route)
Step 1 of 1: GMP synthase (glutamine-hydrolyzing) (EC 6.3.5.2). Genes: guaA (CAL65_16940, A0A3E0WN18)
  XMP + L-glutamine + ATP + H2O = GMP + L-glutamate + AMP + diphosphate + 2 H(+) [RHEA:11680]
